Chorismate biosynthesis in Actinomadura montaniterrae

Class: Metabolic intermediate biosynthesis. Proteins placed by automatic annotation (unreviewed entries).

Sub-pathway: chorismate from D-erythrose 4-phosphate and phosphoenolpyruvate
Step 1 of 7: 3-deoxy-7-phosphoheptulonate synthase (EC 2.5.1.54). Genes: F9B16_06155 (A0A6L3W1B0)
  D-erythrose 4-phosphate + phosphoenolpyruvate + H2O = 7-phospho-2-dehydro-3-deoxy-D-arabino-heptonate + phosphate [RHEA:14717]
Step 2 of 7: 3-dehydroquinate synthase (EC 4.2.3.4). Genes: aroB (F9B16_37480, A0A6L3VMG7)
  7-phospho-2-dehydro-3-deoxy-D-arabino-heptonate = 3-dehydroquinate + phosphate [RHEA:21968]
Step 3 of 7: 3-dehydroquinate dehydratase (EC 4.2.1.10). Genes: aroQ (F9B16_48205, A0A6L3VG82), aroQ (F9B16_37475, A0A6L3VHE1)
  3-dehydroquinate = 3-dehydroshikimate + H2O [RHEA:21096]
Step 5 of 7: shikimate kinase (EC 2.7.1.71). Genes: aroK (F9B16_37485, A0A6L3VHB6)
  shikimate + ATP = 3-phosphoshikimate + ADP + H(+) [RHEA:13121]
Step 6 of 7: 3-phosphoshikimate 1-carboxyvinyltransferase (EC 2.5.1.19). Genes: aroA (F9B16_18550, A0A6L3W0E8)
  3-phosphoshikimate + phosphoenolpyruvate = 5-O-(1-carboxyvinyl)-3-phosphoshikimate + phosphate [RHEA:21256]
Step 7 of 7: chorismate synthase (EC 4.2.3.5). Genes: aroC (F9B16_37490, A0A6L3VKG2)
  5-O-(1-carboxyvinyl)-3-phosphoshikimate = chorismate + phosphate [RHEA:21020]
